Pyrimidine catabolism in Bdellovibrio bacteriovorus str Tiberius
Subsystem of AGORA2 Bdellovibrio bacteriovorus str Tiberius, a genome-scale metabolic model of Bdellovibrio bacteriovorus str Tiberius, version 2.01. It holds 5 reactions and 3 genes.

1. Deoxycytidine Deaminase, EC 3.5.4.5
   Deoxycytidine + H2O + H+ → Deoxyuridine + Ammonium  (cytosol)
   Genes: BDT_RS11995

2. DUTP Diphosphatase, EC 3.6.1.-, 3.6.1.23, 3.6.1.9
   dUTP + H2O → dUMP + H+ + Diphosphate  (cytosol)
   Genes: BDT_RS07805

3. Cytidine Deaminase, EC 3.5.4.5
   Cytidine + H2O + H+ → Ammonium + Uridine  (cytosol)
   Genes: BDT_RS11995

4. Pyrimidine-Nucleoside Phosphorylase (Uracil), EC 2.4.2.2, 2.4.2.3
   phosphate + Uridine ⇌ alpha-D-Ribose 1-phosphate + uracil  (cytosol)
   Genes: BDT_RS18630

5. pyrimidine-nucleoside phosphorylase (cytosine), EC 2.4.2.2
   cytosine + alpha-D-Ribose 1-phosphate → Cytidine + phosphate  (cytosol)
   Genes: BDT_RS18630

Genes: BDT_RS11995, BDT_RS07805, BDT_RS18630